L-cysteine biosynthesis in Halarchaeum grantii

Class: Amino-acid biosynthesis. Proteins placed by automatic annotation (unreviewed entries).

Sub-pathway: L-cysteine from L-serine
Step 1 of 2: serine O-acetyltransferase (EC 2.3.1.30). Genes: GCM10009037_04510 (A0A830F6J0)
  L-serine + acetyl-CoA = O-acetyl-L-serine + CoA [RHEA:24560]
